Flp/Tad pili in Anoxybacter fermentans DY22613

Genome GCF_003991135.1 (Clostridia); 2 of 12 orthologous groups present.

- CpaE, Flp/Tad pilus assembly ATPase CpaE/TadZ, contains N-terminal REC/TadZ_N domain (COG4963): BBF96_RS14335 (WP_127017786.1, 400 aa)
- TadD, Flp/Tad pilus assembly pilotin TadD, contains TPR repeats (COG5010): BBF96_RS05540 (WP_127016225.1, 599 aa)
Not found in this genome: CpaA (COG4960), CpaB (COG3745), CpaC (COG4964), CpaF (COG4962), Flp (COG3847), RcpB (COG6008), TadB (COG4965), TadC (COG2064), TadE (COG4961), TadF (COG6007)
